# DNA damage response > base excision repair (BER) > oxoguanine DNA glycosylase (OGG1)

Organism: Chlamydomonas reinhardtii
Source: MapMan bin assignment (PLAZA 5.0)

Genes assigned to this bin (1):
- CHLRE_01g063632v5 (uncharacterized protein)

Identifier: 14.5.2
Parent bin: DNA damage response > base excision repair (BER)
